One subsystem of 1296.67 (emmamglass/ProbioticsAndWomensHealth), a genome-scale metabolic model of Mammaliicoccus sciuri: 12 reactions and 13 genes.
The model file names no subsystems; reactions are grouped by the subsystem or pathway that their identifiers have in BiGG, VMH, KEGG or MetaCyc, so a group may be only a fragment of its pathway.
The model names genes by KEGG entries, such as rsc:RCFBP_11121. These are probably homologs, not this organism's own genes.

reaction | equation | compartment | EC | gene rule | PMID
4-Carboxymuconolactone carboxy-lyase | 4-Carboxymuconolactone + H+ -> CO2 + 3-oxoadipate-enol-lactone | cytosol | 4.1.1.44 | rsc:RCFBP_11121 or sscu:CEP64_12800 | -
4-Carboxymethylbut-3-en-4-olide enol-lactonohydrolase | 3-oxoadipate-enol-lactone + H2O <-> 3-Oxoadipate + H+ | cytosol | 3.1.1.24 | sscu:CEP64_11260 or baco:OXB_3383 or play:DNR44_016215 | -
2,3-dihydroxybenzenesulfonate 2,3-dioxygenase | 3-Sulfocatechol + H2O + O2 -> 2-Hydroxymuconate + 2 H+ + Sulfite | cytosol | 1.13.11.2 | sscu:CEP64_01530 | -
4-oxalocrotonate tautomerase | 2-Hydroxymuconate <-> 4-Oxalocrotonate | cytosol | 5.3.2.-, 5.3.2.6 | sscu:CEP64_06530 | -
2-Pyrone-4,6-dicarboxylate lactonohydrolase | 2-Pyrone-4,6-dicarboxylate + H2O <-> 4-Carboxy-2-hydroxyhexa-2,4-dienedioate + H+ | cytosol | 3.1.1.57 | star:G3545_16175 | -
2,5-Dihydro-5-oxofuran-2-acetate lyase (decyclizing) | cis,cis-Muconate + H+ <-> (+)-Muconolactone | cytosol | 5.5.1.1 | palg:HFP57_08475 | -
2,3-Dihydroxybenzoate carboxy-lyase | 2,3-Dihydroxybenzoate + H+ -> CO2 + Catechol | cytosol | 4.1.1.46 | mnv:MNVI_45210 | -
Catechol:oxygen 2,3-oxidoreductase(decyclizing) | Catechol + O2 -> 2-Hydroxymuconic semialdehyde + H+ | cytosol | 1.13.11.2 | sscu:CEP64_01530 | -
2-Hydroxymuconate-Semialdehyde Formylhydrolase | H2O + 2-Hydroxymuconic semialdehyde -> Formate + H+ + Oxopent-4-enoate | cytosol | 3.7.1.9 | - | -
3-hydroxypimeloyl-CoA:NAD+ oxidoreductase | 3-Hydroxypimelyl-CoA + NAD <-> 3-Ketopimelyl-CoA + NADH + H+ | cytosol | 1.1.1.259 | sscu:CEP64_00195 | -
dicarboxylate 3oxoacyl-coa thiolase (c7:0) | 3-Ketopimelyl-CoA + CoA <-> Acetyl-CoA + Glutaryl-CoA | cytosol | 2.3.1.- | sscu:CEP64_00200 | -
2-Hydroxy-4-oxobutane-1,2,4-tricarboxylate 2,3-hydro-lyase | 4-Carboxy-4-hydroxy-2-oxoadipate <-> 4-Oxalomesaconate + H2O | cytosol | 4.2.1.83 | sacs:SUSAZ_05460 | -

Genes: sscu:CEP64_11260, baco:OXB_3383, play:DNR44_016215, rsc:RCFBP_11121, sscu:CEP64_12800, sscu:CEP64_01530, star:G3545_16175, sscu:CEP64_00200, palg:HFP57_08475, mnv:MNVI_45210, sscu:CEP64_00195, sacs:SUSAZ_05460, sscu:CEP64_06530

Subsystem: Benzoate degradation